N(7)-methylguanine-tRNA biosynthesis in Amphilophus citrinellus

Class: tRNA modification. Proteins placed by automatic annotation (unreviewed entries).

Member: tRNA (guanine(46)-N(7))-methyltransferase (EC 2.1.1.33). Genes: METTL1 (A0A3Q0QWL3)
  guanosine(46) in tRNA + S-adenosyl-L-methionine = N(7)-methylguanosine(46) in tRNA + S-adenosyl-L-homocysteine [RHEA:42708]
